extended VTC2 cycle

Organism: Zea mays B97
Source: MaizeGDB_E2P2_B97 E2P2 pathway table (computationally predicted pathway/genome database)

Steps:
1. GDP-β-L-galactose + α-D-glucopyranose 1-phosphate => β-L-galactose 1-phosphate + GDP-α-D-glucose (EC 2.7.7.69; RXN4FS-13)
   enzyme: GDP-L-galactose/GDP-D-glucose: hexose 1-phosphate guanylyltransferase, encoded by Zm00018ab148980, Zm00018ab277700
   follows step 3
2. GDP-α-D-glucose => GDP-α-D-mannose (EC 5.1.3; RXN4FS-14)
   no enzyme is linked to this step in the database
3. GDP-α-D-mannose <=> GDP-β-L-galactose (EC 5.1.3.18; RXN-1882)
   enzyme: GDP-mannose 3,5-epimerase, encoded by Zm00018ab050610, Zm00018ab173420

Genes (4): Zm00018ab148980, Zm00018ab277700, Zm00018ab050610, Zm00018ab173420

Identifier: PWY4FS-13
Pathway class: Sugar Degradation
Linked pathways: β-L-galactose 1-phosphate -> L-ascorbate biosynthesis I (L-galactose pathway)
Evidence in the reference record: author statement, experimental
References: PMID 17485667, 17950389

Summary (from the reference record of this pathway):
Ascorbate (vitamin C) is an important antioxidant and an enzyme cofactor. Higher plants and higher animals (but not humans) can synthesize ascorbate. Plants provide the major dietary vitamin C source for humans. The plant ascorbate biosynthesis pathways have only been recently proposed. They differ from what was found in mammals. About the different routes of ascorbate biosynthesis in plants: The existence of alternative routes in plants and the contribution of each route to ascorbate biosynthesis in vivo have been under debate. Wheeler et al originally proposed a so called linear L-galactose pathway (see L-ascorbate biosynthesis I (L-galactose pathway)) that will require PMI (phosphomannose isomerase), PMM (phosphomannomutase) and VTC1 (GDP-D-mannose pyrophosphorylase) among the others [PMID 9620799]. The failure of detecting PMI activity in many plants in the past has prompted the search for alternative routes and the subsequent proposal of the L-gulose pathway (see L-ascorbate biosynthesis II (L-gulose pathway)) [PMID 12954627], VTC2 cycle (see VTC2 cycle) [PMID 17485667], and extended VTC2 cycle (depicted here) [PMID 17950389]. However, the recent detection of PMI activity in Arabidopsis, the lower ascorbate contents observed in a PMI silencing line of tobacco, and conversely the higher ascorbate contents obtained in a PMI over-expressing line, and the lower ascorbate levels in the Arabidopsis VTC1 mutants all argue in favor of the linear L-galactose pathway (reviewed in [PMID 18824398]). Another controversial is on VTC2/VTC5. Two activities of VTC2 have been reported, GDP-L-galactose phosphorylase and GDP-L-galactose: hexose-1-P guanylyltransferase. One study suggested the major activity of VTC2 being the guanylyltransferase activity [PMID 17485667], whereas another study suggested phosphorylase being the major activity of VTC2 [PMID 17462988]. The guanylyltransferase activity is critical for the VTC2 cycle and the extended VTC2 cycle. Nonetheless, both activities lead to the formation of L-galactose-1-P, an intermediate in the L-galactose pathway. Arabidopsis double mutants of VTC2/VTC5 are seedling lethal, which can be rescued by supplementation with L-galactose [PMID 17877701]. It demonstrates that the L-galactose pathway is a critical source of ascorbate, at least in Arabidopsis. The extended VTC2 cycle, includes an extra yet unidentified enzyme in comparison with the VTC2 cycle. The putative GDP-D-mannose 2"-epimerase catalyzes the reversible conversion of GDP-D-glucose to GDP-D-mannose. GDP-D-glucose, that can be formed by VTC2, strongly inhibits the GDP-D-mannose 3",5"-epimerase, another enzyme in the VTC2 cycle. Thus, the conversion of the "toxic" GDP-D-glucose by the extended VTC2 cycle puts the pathway in favor over the original VTC2 cycle (reviewed in [PMID 17950389]). In addition, the extended VTC2 cycle can make direct use of D-glucose-1-P which is derived from photosynthesis. The intermediate GDP-sugars in ascorbate biosynthesis are also substrates for cell wall polysaccharides and protein glycosylation.
